Chromatin organisation > post-translational histone modification > histone acetylation > NuA4 histone acetyltransferase complex > TINTIN module
Beta vulgaris subsp. vulgaris, MapMan bin assignment (MapMan store resource 534)

Identifier: 12.3.2.1.3
Parent bin: Chromatin organisation > post-translational histone modification > histone acetylation > NuA4 histone acetyltransferase complex
Child terms with annotated genes: Chromatin organisation > post-translational histone modification > histone acetylation > NuA4 histone acetyltransferase complex > TINTIN module > component EAF7 (1); Chromatin organisation > post-translational histone modification > histone acetylation > NuA4 histone acetyltransferase complex > TINTIN module > methylation reader component MRG (2)

Chromatin organisation > post-translational histone modification > histone acetylation > NuA4 histone acetyltransferase complex > TINTIN module > component EAF7 (1):
bv6_136660_ahun

Chromatin organisation > post-translational histone modification > histone acetylation > NuA4 histone acetyltransferase complex > TINTIN module > methylation reader component MRG (2):
- bv1_015540_xjzn
- bv6_127500_wcrw
